Protein neddylation in Plasmodium coatneyi

Class: Protein modification. Proteins placed by automatic annotation (unreviewed entries).

Other members. Genes: PCOAH_00011390 (A0A1B1DVD7)
